Two-component system - Algoriphagus sanaruensis
KEGG pathway alm02020
Organism: Algoriphagus sanaruensis (Prokaryotes > Bacteria > Bacteroidota > Algoriphagus)
The steps and any description are KEGG's general ones. This genome's genes are matched to them by orthology.
Class: Environmental Information Processing > Signal transduction

Two-component signal transduction systems enable bacteria to sense, respond, and adapt to changes in their environment or in their intracellular state. Each two-component system consists of a sensor protein-histidine kinase (HK) and a response regulator (RR). In the prototypical two-component pathway, the sensor HK phosphorylates its own conserved His residue in response to a signal(s) in the environment. Subsequently, the phosphoryl group of HK is transferred onto a specific Asp residue on the RR. The activated RR can then effect changes in cellular physiology, often by regulating gene expression. Two-component pathways thus often enable cells to sense and respond to stimuli by inducing changes in transcription.

## Interactions and regulation (reference wiring, genes placed by orthology)
Key: -> activation, -| inhibition, => induced expression, =| repressed expression, --- binding, -+- dissociation, ..> indirect effect, -/- lost interaction, ... state change.
Orthophosphate is linked to AO498_00245 [phoR]/AO498_02890 [phoR] (relation type not given)
AO498_00245 [phoR]/AO498_02890 [phoR] -> AO498_00240 [phoB1]/AO498_13145 [phoB1] (phosphorylation)
L-Fucose is linked to AO498_10820 [fusK] (relation type not given)

## Genes
AO498_00245: alkaline phosphatase [K07636; EC 2.7.13.3]
AO498_02890: histidine kinase [K07636; EC 2.7.13.3]
AO498_00240: ArsR family transcriptional regulator [K07658]
AO498_13145: hypothetical protein [K07658]
AO498_07135: serine protease [K04771; EC 3.4.21.107]
AO498_07195: deoxyribonuclease HsdR [K04771; EC 3.4.21.107]
AO498_11040: RND transporter [K07798]
AO498_11050: cation transporter [K07787]
AO498_15255: cytochrome oxidase assembly protein [K02259; EC 1.17.99.9]
AO498_10060: transcriptional regulator [K07668]
AO498_02885: transcriptional regulator [K07668]
AO498_06150: chromosomal replication initiation protein [K02313]
AO498_05230: peptidase M15 [K08641; EC 3.4.13.22]
AO498_06440: TonB-dependent receptor [K19611]
AO498_02790: hypothetical protein [K02490]
AO498_03215: Fis family transcriptional regulator [K02490]
AO498_10725: response regulator [K07684]
AO498_10820: hypothetical protein [K20263; EC 2.7.13.3]
AO498_15405: hypothetical protein [K11621]
AO498_04200: transcriptional regulator [K04751]
AO498_09145: glutamine synthetase [K01915; EC 6.3.1.2]
AO498_13285: hypothetical protein [K02106]
AO498_10185: acetyl-CoA acetyltransferase [K00626; EC 2.3.1.9]
AO498_15995: RNA polymerase sigma-54 factor [K03092]
AO498_15475: hypothetical protein [K13924; EC 2.1.1.80, 3.1.1.61]
AO498_08700: hypothetical protein [K13924; EC 2.1.1.80, 3.1.1.61]
AO498_03205: Fis family transcriptional regulator [K03413]
AO498_05735: cyclic nucleotide-binding protein [K10914]
AO498_00450: cytochrome C [K08738]
AO498_05965: PKD domain-containing protein [K08738]
AO498_08715: cytochrome C [K08738]
AO498_15080: Crp/Fnr family transcriptional regulator [K08738]
AO498_08045: cytochrome C oxidase Cbb3 [K15862; EC 7.1.1.9]
AO498_08050: cytochrome C oxidase Cbb3 [K00407]
AO498_08055: cytochrome C oxidase subunit III [K00406]
AO498_07880: cytochrome D ubiquinol oxidase subunit I [K00425; EC 7.1.1.7]
AO498_07875: cytochrome D oxidase subunit I [K00426; EC 7.1.1.7]
AO498_09585: transporter [K12340]
AO498_08815: transporter [K12340]
AO498_01815: transporter [K12340]
AO498_15460: transporter [K12340]
AO498_11495: hypothetical protein [K12340]
AO498_13540: sugar transporter [K01991]
AO498_13785: sugar transporter [K01991]
AO498_14085: sugar transporter [K01991]
AO498_00890: protein tyrosine phosphatase [K25307; EC 3.1.3.48]
AO498_13780: tyrosine protein kinase [K16692; EC 2.7.10.3]
AO498_14080: tyrosine protein kinase [K16692; EC 2.7.10.3]
AO498_13535: tyrosine protein kinase [K16692; EC 2.7.10.3]
AO498_03515: UDP-N-acetylglucosamine 2-epimerase [K01791; EC 5.1.3.14]
AO498_07215: glycoside hydrolase family 9 [K01179; EC 3.2.1.4]
